Pyruvate fermentation to lactate in Bacillus solimangrovi

Class: Fermentation. Proteins placed by automatic annotation (unreviewed entries).

Sub-pathway: (S)-lactate from pyruvate
Step 1 of 1: L-lactate dehydrogenase (EC 1.1.1.27). Genes: ldh (BFG57_14615, A0A1E5LFQ0)
  (S)-lactate + NAD(+) = pyruvate + NADH + H(+) [RHEA:23444]
